One subsystem of AGORA2 Faecalibacterium prausnitzii ERR2221188, a genome-scale metabolic model of Faecalibacterium prausnitzii ERR2221188, version 2.01: 12 reactions and 20 genes.

1. Carbamoyl-Phosphate Synthase (Glutamine-Hydrolysing), EC 6.3.5.5
   2 ATP + L-glutamine + H2O + Bicarbonate → 2 ADP + Carbamoyl phosphate + L-glutamate + 2 H+ + phosphate  (cytosol)
   Genes: ERR2221188.contigs.RAST.CDS.481 and ERR2221188.contigs.RAST.CDS.480

2. aspartate carbamoyltransferase, EC 2.1.3.2
   L-aspartate + Carbamoyl phosphate → N-Carbamoyl-L-aspartate + H+ + phosphate  (cytosol)
   Genes: ERR2221188.contigs.RAST.CDS.2331 or ERR2221188.contigs.RAST.CDS.2330

3. Dihydroorotase, EC 3.5.2.3
   (S)-dihydroorotate + H2O ⇌ N-Carbamoyl-L-aspartate + H+  (cytosol)
   Genes: ERR2221188.contigs.RAST.CDS.475

4. CTP Synthase (Glutamine), EC 6.3.4.2
   ATP + L-glutamine + H2O + UTP → ADP + CTP + L-glutamate + 2 H+ + phosphate  (cytosol)
   Genes: ERR2221188.contigs.RAST.CDS.2303

5. dihydoorotic acid dehydrogenase (quinone8), EC 1.3.5.2
   (S)-dihydroorotate + Ubiquinone-8 → Orotate + Ubiquinol-8  (cytosol)
   Genes: ERR2221188.contigs.RAST.CDS.478 and ERR2221188.contigs.RAST.CDS.477

6. Orotidine-5-phosphate pyrophosphate phosphoribosyltransferase, EC 2.4.2.10
   Orotate + 5-Phospho-alpha-D-ribose 1-diphosphate → Orotidine 5-phosphate + Diphosphate  (cytosol)
   Genes: ERR2221188.contigs.RAST.CDS.479

7. Orotidine-5-Phosphate Decarboxylase, EC 4.1.1.23
   H+ + Orotidine 5-phosphate → CO2 + UMP  (cytosol)
   Genes: ERR2221188.contigs.RAST.CDS.476

8. dihydroorotic acid (menaquinone-8), EC 1.3.5.2
   (S)-dihydroorotate + Menaquinone 8 → Menaquinol 8 + Orotate  (cytosol)
   Genes: ERR2221188.contigs.RAST.CDS.478 and ERR2221188.contigs.RAST.CDS.477

9. Uridine Kinase (ATP:Uridine), EC 2.7.1.213, 2.7.1.48
   ATP + Uridine → ADP + H+ + UMP  (cytosol)
   Genes: ERR2221188.contigs.RAST.CDS.773 or ERR2221188.contigs.RAST.CDS.1764 or ERR2221188.contigs.RAST.CDS.1299

10. uridine kinase (GTP:Uridine), EC 2.7.1.48
   GTP + Uridine → GDP + H+ + UMP  (cytosol)
   Genes: ERR2221188.contigs.RAST.CDS.1764 or ERR2221188.contigs.RAST.CDS.773 or ERR2221188.contigs.RAST.CDS.1299

11. uridine kinase (ITP:Uridine), EC 2.7.1.48
   ITP(3-) + Uridine → H+ + IDP(3-) + UMP  (cytosol)
   Genes: ERR2221188.contigs.RAST.CDS.773 or ERR2221188.contigs.RAST.CDS.1764 or ERR2221188.contigs.RAST.CDS.1299

12. yUMP synthetase, EC 4.2.1.70
   alpha-D-Ribose 5-phosphate + uracil ⇌ H2O + Pseudouridine 5-phosphate  (cytosol)
   Genes: (ERR2221188.contigs.RAST.CDS.847 and ERR2221188.contigs.RAST.CDS.1183) or (ERR2221188.contigs.RAST.CDS.2596 and unknown genes and ERR2221188.contigs.RAST.CDS.2380 and ERR2221188.contigs.RAST.CDS.921 and (ERR2221188.contigs.RAST.CDS.1891 or ERR2221188.contigs.RAST.CDS.1275))

Subsystem: Pyrimidine synthesis